A KEGG organism pathway
Organism: Klebsiella sp. CTHL.F3a (Prokaryotes > Bacteria > Enterobacteria > Klebsiella)
Derived from the reference map by orthology, which does not show that the pathway is active here.

Reaction sequence 1:
1) 6-Sulfo-beta-D-quinovose <=> 6-Deoxy-6-sulfo-D-fructose (R10765, EC 5.3.1.31). Catalysed by sulfoquinovose isomerase: yihS (K7H21_27650).
2) 6-Deoxy-6-sulfo-D-fructose => 6-Deoxy-6-sulfo-D-fructose 1-phosphate. ATP + 6-Deoxy-6-sulfo-D-fructose <=> ADP + 6-Deoxy-6-sulfo-D-fructose 1-phosphate (R10970, EC 2.7.1.184). Catalysed by sulfofructose kinase: K7H21_27635.
3) 6-Deoxy-6-sulfo-D-fructose 1-phosphate => (2S)-3-Sulfolactaldehyde. 6-Deoxy-6-sulfo-D-fructose 1-phosphate <=> Glycerone phosphate + (2S)-3-Sulfolactaldehyde (R10760, EC 4.1.2.57). Catalysed by sulfofructosephosphate aldolase: yihT (K7H21_27645).
4) (2S)-3-Sulfolactaldehyde => (2S)-2,3-Dihydroxypropane-1-sulfonate. (2S)-2,3-Dihydroxypropane-1-sulfonate + NAD+ <=> (2S)-3-Sulfolactaldehyde + NADH + H+ (R10719, EC 1.1.1.373). Catalysed by 4-hydroxybutyrate dehydrogenase / sulfolactaldehyde 3-reductase: yihU (K7H21_27640).

Further reactions:
(2R)-3-Sulfolactate <=> 3-Sulfopyruvate. (2R)-3-Sulfolactate + NAD+ <=> 3-Sulfopyruvate + NADH + H+ (R07136, EC 1.1.1.37). Catalysed by malate dehydrogenase: mdh (K7H21_02555).

Other genes on the map:
K7H21_27660: alpha-glucosidase [K15922; EC 3.2.1.199]
K7H21_27655: aldose-1-epimerase [K28636; EC 5.1.3.43]

This pathway is Sulfoquinovose metabolism - Klebsiella sp. CTHL.F3a.
KEGG pathway klc00566

Modules complete in this genome:
Sulfoquinovose degradation, sulfoglycolytic Embden-Meyerhof pathway, beta-sulfoquinovose => (S)-DHPS (M01049)
